16bestgem Desmarestia herbacea MALE: bisabolene biosynthesis (engineered)
Organism: Desmarestia herbacea
3 reactions and 30 genes.

1. Isopentenyl-diphosphate delta3-delta2-isomerase
   3-methylbut-3-en-1-yl diphosphate ⇌ prenyl diphosphate  (cytosol)
   Genes: (D_herbacea_M_contig116_1301_1) or (D_herbacea_M_contig45_11036_1) or (D_herbacea_M_contig497_11734_1)

2. prenyltransferase
   prenyl diphosphate + 3-methylbut-3-en-1-yl diphosphate → geranyl diphosphate + diphosphate  (cytosol)
   Genes: (D_herbacea_M_contig413_10524_1) or (D_herbacea_M_contig14_2438_1) or (D_herbacea_M_contig12_1485_1) or (D_herbacea_M_contig436_10834_1) or (D_herbacea_M_contig43_10760_1) or (D_herbacea_M_contig5_11808_1) or (D_herbacea_M_contig211_5632_1) or (D_herbacea_M_contig24_6453_1) or (D_herbacea_M_contig200_5225_1) or (D_herbacea_M_contig268_7238_1) or (D_herbacea_M_contig242_6537_1) or (D_herbacea_M_contig27_7288_1) or (D_herbacea_M_contig112_1097_1) or (D_herbacea_M_contig83_15250_1) or (D_herbacea_M_contig116_1301_1) or (D_herbacea_M_contig14_2437_1) or (D_herbacea_M_contig28_7593_1) or (D_herbacea_M_contig14_2438_1 and D_herbacea_M_contig14_2437_1) or (D_herbacea_M_contig42_10591_1) or (D_herbacea_M_contig25_6715_1) or (D_herbacea_M_contig242_6537_1 and D_herbacea_M_contig112_1097_1) or (D_herbacea_M_contig359_9305_1) or (D_herbacea_M_contig19_4469_1) or (D_herbacea_M_contig340_9035_1) or (D_herbacea_M_contig94_15975_1) or (D_herbacea_M_contig26_6978_1) or (D_herbacea_M_contig133_2111_1) or (D_herbacea_M_contig93_15900_1) or (D_herbacea_M_contig171_3900_1) or (D_herbacea_M_contig37_9554_1)

3. Geranyl-diphosphate:isopentenyl-diphosphate geranyltrans-transferase
   geranyl diphosphate + 3-methylbut-3-en-1-yl diphosphate → (2E,6E)-farnesyl diphosphate + diphosphate  (cytosol)
   Genes: (D_herbacea_M_contig14_2438_1 and D_herbacea_M_contig14_2437_1) or (D_herbacea_M_contig200_5225_1) or (D_herbacea_M_contig5_11808_1) or (D_herbacea_M_contig43_10760_1) or (D_herbacea_M_contig14_2438_1) or (D_herbacea_M_contig14_2437_1) or (D_herbacea_M_contig25_6715_1)

Genes: D_herbacea_M_contig14_2438_1, D_herbacea_M_contig14_2437_1, D_herbacea_M_contig200_5225_1, D_herbacea_M_contig5_11808_1, D_herbacea_M_contig43_10760_1, D_herbacea_M_contig25_6715_1, D_herbacea_M_contig413_10524_1, D_herbacea_M_contig12_1485_1, D_herbacea_M_contig436_10834_1, D_herbacea_M_contig211_5632_1, D_herbacea_M_contig24_6453_1, D_herbacea_M_contig268_7238_1, D_herbacea_M_contig242_6537_1, D_herbacea_M_contig27_7288_1, D_herbacea_M_contig112_1097_1, D_herbacea_M_contig83_15250_1, D_herbacea_M_contig116_1301_1, D_herbacea_M_contig28_7593_1, D_herbacea_M_contig42_10591_1, D_herbacea_M_contig359_9305_1, D_herbacea_M_contig19_4469_1, D_herbacea_M_contig340_9035_1, D_herbacea_M_contig94_15975_1, D_herbacea_M_contig26_6978_1, D_herbacea_M_contig133_2111_1, D_herbacea_M_contig93_15900_1, D_herbacea_M_contig171_3900_1, D_herbacea_M_contig37_9554_1, D_herbacea_M_contig45_11036_1, D_herbacea_M_contig497_11734_1